MapMan bin: Multi-process regulation > Programmed Cell Death (PCD) system > suppressor (BON)
Species: Oryza sativa Japonica Group
Database: MapMan bin assignment (MapMan store resource 541)
Identifier: 27.2.4
Parent bin: Multi-process regulation > Programmed Cell Death (PCD) system

Genes assigned to this bin (2):
- LOC4329499 (protein BONZAI 1)
- LOC9266651 (protein BONZAI 3)
